L-proline biosynthesis in Viridibacillus arenosi FSL R5-213

Class: Amino-acid biosynthesis. Proteins placed by automatic annotation (unreviewed entries).

Sub-pathway: L-glutamate 5-semialdehyde from L-glutamate
Step 1 of 2: glutamate 5-kinase (EC 2.7.2.11). Genes: proB (C176_07657, W4F2Q0)
  L-glutamate + ATP = L-glutamyl 5-phosphate + ADP [RHEA:14877]
Step 2 of 2: glutamate-5-semialdehyde dehydrogenase (EC 1.2.1.41). Genes: proA (C176_07652, W4F3F8)
  L-glutamate 5-semialdehyde + phosphate + NADP(+) = L-glutamyl 5-phosphate + NADPH + H(+) [RHEA:19541]

Sub-pathway: L-glutamate 5-semialdehyde from L-ornithine
Step 1 of 1: ornithine aminotransferase (EC 2.6.1.13). Genes: rocD (C176_17116, W4EMV6)
  a 2-oxocarboxylate + L-ornithine = L-glutamate 5-semialdehyde + an L-alpha-amino acid [RHEA:13877]

Sub-pathway: L-proline from L-glutamate 5-semialdehyde
Step 1 of 1: pyrroline-5-carboxylate reductase (EC 1.5.1.2). Genes: proC (C176_11129, W4EXI3), proC (C176_07387, W4F102)
  L-proline + NADP(+) = (S)-1-pyrroline-5-carboxylate + NADPH + 2 H(+) [RHEA:14109]
  L-proline + NAD(+) = (S)-1-pyrroline-5-carboxylate + NADH + 2 H(+) [RHEA:14105]
